SNARE interactions in vesicular transport - Poecilia latipinna (sailfin molly)
KEGG pathway plai04130
Organism: Poecilia latipinna (sailfin molly) (Eukaryotes > Animals > Fishes > other Teleostei)
The steps and any description are KEGG's general ones. This genome's genes are matched to them by orthology.
Class: Genetic Information Processing > Folding, sorting and degradation

Interactions and regulation (reference wiring, genes placed by orthology)
Key: -> activation, -| inhibition, => induced expression, =| repressed expression, --- binding, -+- dissociation, ..> indirect effect, -/- lost interaction, ... state change.
vamp1 group (vamp1, vamp2, vamp3, 106952228 [VAMP2]) -> the complex of snap23 + stx1a group (stx1a, stx1b, stx2b, stx3b, stx3a, stx4, 106942324 [STX1B_2_3], 106952544 [STX1B_2_3], 106954488 [STX1B_2_3], 106959455 [STX1B_2_3])
vamp4 -> the complex of snap23 + stx1a group
vamp4 -> the complex of stx16/106939186 [STX16] + stx6 + vti1a/vti1b
ykt6 -> the complex of vti1a/vti1b + stx8 + stx7l
bet1/bet1l -> the complex of sec22ba + gosr2 + stx5a
sec22ba -> the complex of bnip1b + use1 + stx18

Genes
stx1a (106952934): syntaxin 1A [K04560]
stx1b (106935024): syntaxin-1B [K08486]
stx2b (106935276): syntaxin-2-like [K08486]
stx3b (106938146): syntaxin-2 isoform X1 [K08486]
stx3a (106939769): syntaxin-3-like [K08486]
106942324: syntaxin-3-like [K08486]
106952544: syntaxin-2-like [K08486]
106954488: syntaxin-3-like [K08486]
106959455: syntaxin-2-like [K08486]
stx7l (106960685): syntaxin-7 [K08488]
106939186: syntaxin 16 [K08489]
stx16 (106954721): syntaxin 16 [K08489]
stx5a (106950526): syntaxin 5 [K08490]
stx17 (106945946): syntaxin 17 [K08491]
stx18 (106956976): syntaxin 18 [K08492]
vti1a (106954047): vesicle transport through interaction with t-SNAREs 1 [K08493]
vti1b (106954065): vesicle transport through interaction with t-SNAREs 1 [K08493]
106935127: Golgi SNAP receptor complex member 1 [K08495]
gosr1 (106948049): Golgi SNAP receptor complex member 1 [K08495]
gosr2 (106953889): Golgi SNAP receptor complex member 2 [K08496]
bnip1b (106955701): vesicle transport protein SEC20-like [K08497]
stx6 (106940622): syntaxin 6 [K08498]
stx8 (106954163): syntaxin 8 [K08501]
bet1 (106952339): blocked early in transport 1 [K08504]
bet1l (106953489): blocked early in transport 1 [K08504]
use1 (106950673): unconventional SNARE in the endoplasmic reticulum protein 1 [K08507]
snap23 (106935726): synaptosomal-associated protein 23 [K08508]
snap29 (106958055): synaptosomal-associated protein 29 [K08509]
vamp1 (106955769): vesicle-associated membrane protein 1 [K08510]
106935405: vesicle-associated membrane protein 8-like [K08512]
vamp4 (106963723): vesicle-associated membrane protein 4 [K08513]
vamp7 (106952882): vesicle-associated membrane protein 7 [K08515]
ykt6 (106962836): synaptobrevin homolog YKT6 [K08516]
sec22ba (106956392): vesicle-trafficking protein SEC22b-B-like [K08517]
stx4 (106945442): syntaxin-4-like [K13502]
vamp2 (106949252): vesicle-associated membrane protein 2 [K13504]
106952228: vesicle-associated membrane protein 2 [K13504]
vamp3 (106950077): vesicle-associated membrane protein 3 [K13505]
